IMP biosynthesis via de novo pathway in Candidatus Scalindua japonica

Class: Purine metabolism. Proteins placed by automatic annotation (unreviewed entries).

Sub-pathway: IMP from 5-formamido-1-(5-phospho-D-ribosyl)imidazole-4-carboxamide
Step 1 of 1: IMP cyclohydrolase (EC 3.5.4.10); phosphoribosylaminoimidazolecarboxamide formyltransferase (EC 2.1.2.3). Genes: purH (SCALIN_C45_0014, A0A286U3X7)
  IMP + H2O = 5-formamido-1-(5-phospho-D-ribosyl)imidazole-4-carboxamide [RHEA:18445]
  (6R)-10-formyltetrahydrofolate + 5-amino-1-(5-phospho-beta-D-ribosyl)imidazole-4-carboxamide = 5-formamido-1-(5-phospho-D-ribosyl)imidazole-4-carboxamide + (6S)-5,6,7,8-tetrahydrofolate [RHEA:22192]

Sub-pathway: N(1)-(5-phospho-D-ribosyl)glycinamide from 5-phospho-alpha-D-ribose 1-diphosphate
Step 1 of 2: amidophosphoribosyltransferase (EC 2.4.2.14). Genes: purF (SCALIN_C29_0015, A0A286U281)
  5-phospho-beta-D-ribosylamine + L-glutamate + diphosphate = 5-phospho-alpha-D-ribose 1-diphosphate + L-glutamine + H2O [RHEA:14905]
Step 2 of 2: phosphoribosylamine--glycine ligase (EC 6.3.4.13). Genes: purD (SCALIN_C13_0004, A0A286TX84)
  5-phospho-beta-D-ribosylamine + glycine + ATP = N(1)-(5-phospho-beta-D-ribosyl)glycinamide + ADP + phosphate + H(+) [RHEA:17453]

Sub-pathway: N(2)-formyl-N(1)-(5-phospho-D-ribosyl)glycinamide from N(1)-(5-phospho-D-ribosyl)glycinamide (10-formyl THF route)
Step 1 of 1: phosphoribosylglycinamide formyltransferase 1 (EC 2.1.2.2). Genes: purN (SCALIN_C43_0048, A0A286U3U6)
  N(1)-(5-phospho-beta-D-ribosyl)glycinamide + (6R)-10-formyltetrahydrofolate = N(2)-formyl-N(1)-(5-phospho-beta-D-ribosyl)glycinamide + (6S)-5,6,7,8-tetrahydrofolate + H(+) [RHEA:15053]

Sub-pathway: 5-amino-1-(5-phospho-D-ribosyl)imidazole from N(2)-formyl-N(1)-(5-phospho-D-ribosyl)glycinamide
Step 1 of 2: phosphoribosylformylglycinamidine synthase (EC 6.3.5.3). Genes: purL (SCALIN_C43_0057, A0A286U402)
  N(2)-formyl-N(1)-(5-phospho-beta-D-ribosyl)glycinamide + L-glutamine + ATP + H2O = 2-formamido-N(1)-(5-O-phospho-beta-D-ribosyl)acetamidine + L-glutamate + ADP + phosphate + H(+) [RHEA:17129]
Step 1 of 2: phosphoribosylformylglycinamidine synthase (EC 6.3.5.3); glutaminase (EC 3.5.1.2). Genes: purQ (SCALIN_C43_0060, A0A286U3V6)
  N(2)-formyl-N(1)-(5-phospho-beta-D-ribosyl)glycinamide + L-glutamine + ATP + H2O = 2-formamido-N(1)-(5-O-phospho-beta-D-ribosyl)acetamidine + L-glutamate + ADP + phosphate + H(+) [RHEA:17129]
  L-glutamine + H2O = L-glutamate + NH4(+) [RHEA:15889]
Step 2 of 2: phosphoribosylformylglycinamidine cyclo-ligase (EC 6.3.3.1). Genes: purM (SCALIN_C29_0016, A0A286U285)
  2-formamido-N(1)-(5-O-phospho-beta-D-ribosyl)acetamidine + ATP = 5-amino-1-(5-phospho-beta-D-ribosyl)imidazole + ADP + phosphate + H(+) [RHEA:23032]

Sub-pathway: 5-amino-1-(5-phospho-D-ribosyl)imidazole-4-carboxylate from 5-amino-1-(5-phospho-D-ribosyl)imidazole (N5-CAIR route)
Step 2 of 2: 5-(carboxyamino)imidazole ribonucleotide mutase (EC 5.4.99.18). Genes: purE (SCALIN_C04_0094, A0A286TUQ3)
  5-carboxyamino-1-(5-phospho-D-ribosyl)imidazole + H(+) = 5-amino-1-(5-phospho-D-ribosyl)imidazole-4-carboxylate [RHEA:13193]

Sub-pathway: 5-amino-1-(5-phospho-D-ribosyl)imidazole-4-carboxamide from 5-amino-1-(5-phospho-D-ribosyl)imidazole-4-carboxylate
Step 1 of 2: phosphoribosylaminoimidazolesuccinocarboxamide synthase (EC 6.3.2.6). Genes: purC (SCALIN_C29_0019, A0A286U274)
  5-amino-1-(5-phospho-D-ribosyl)imidazole-4-carboxylate + L-aspartate + ATP = (2S)-2-[5-amino-1-(5-phospho-beta-D-ribosyl)imidazole-4-carboxamido]succinate + ADP + phosphate + 2 H(+) [RHEA:22628]
Step 2 of 2: adenylosuccinate lyase (EC 4.3.2.2). Genes: SCALIN_C03_0092 (A0A286TUB0)
  N(6)-(1,2-dicarboxyethyl)-AMP = fumarate + AMP [RHEA:16853]
  (2S)-2-[5-amino-1-(5-phospho-beta-D-ribosyl)imidazole-4-carboxamido]succinate = 5-amino-1-(5-phospho-beta-D-ribosyl)imidazole-4-carboxamide + fumarate [RHEA:23920]
